RNA biosynthesis > organelle machinery > RNA polymerase activities > plastid-encoded RNA polymerase (PEP) complex > core components
Dioscorea dumetorum, MapMan bin assignment (PLAZA 5.0)

Identifier: 15.6.1.2.1
Parent bin: RNA biosynthesis > organelle machinery > RNA polymerase activities > plastid-encoded RNA polymerase (PEP) complex
Child terms with annotated genes: RNA biosynthesis > organelle machinery > RNA polymerase activities > plastid-encoded RNA polymerase (PEP) complex > core components > core component RpoB (2); RNA biosynthesis > organelle machinery > RNA polymerase activities > plastid-encoded RNA polymerase (PEP) complex > core components > core component RpoC1 (8); RNA biosynthesis > organelle machinery > RNA polymerase activities > plastid-encoded RNA polymerase (PEP) complex > core components > core component RpoC2 (4)

RNA biosynthesis > organelle machinery > RNA polymerase activities > plastid-encoded RNA polymerase (PEP) complex > core components > core component RpoB (2):
DDU643G0033, DDU643G0102

RNA biosynthesis > organelle machinery > RNA polymerase activities > plastid-encoded RNA polymerase (PEP) complex > core components > core component RpoC1 (8):
DDU125G0024, DDU125G0041, DDU197G0006, DDU581G0009, DDU643G0061, DDU643G0142, DDU747G0011, DDU747G0013

RNA biosynthesis > organelle machinery > RNA polymerase activities > plastid-encoded RNA polymerase (PEP) complex > core components > core component RpoC2 (4):
DDU125G0024, DDU643G0061, DDU643G0142, DDU747G0013
